One subsystem of EMBL GEMs Ignatzschineria larvae DSM 13226, a genome-scale metabolic model of Ignatzschineria larvae DSM 13226: 35 reactions and 22 genes.
The model file names no subsystems; reactions are grouped by the subsystem or pathway that their identifiers have in BiGG, VMH, KEGG or MetaCyc, so a group may be only a fragment of its pathway.

- Arsenate + 2 Reduced glutathione → Arsenite + Oxidized glutathione + H2O in the cytosol. Arsenate reductase (EC 1.20.4.1), encoded by WP_026878449.1.
- Calcium [cytosol] + H+ [periplasm] → H+ [cytosol] + Calcium [periplasm]. Calcium (Ca+2) transport out via proton antiport (periplasm), encoded by WP_026878176.1.
- Calcium [cytosol] + Sodium [periplasm] ⇌ Sodium [cytosol] + Calcium [periplasm]. Calcium / sodium antiporter (1:1), no gene assigned.
- H+ [cytosol] + 2 Chloride [periplasm] → 2 Chloride [cytosol] + H+ [periplasm]. Chloride transport out via proton antiport (2:1) (periplasm), encoded by WP_051396198.1.
- 4 Cu+ + 4 H+ + O2 → 4 Cu2+ + 2 H2O in the periplasm. Cuprous Oxidase (Cu+1) (EC 1.16.3), encoded by WP_034855067.1.
- Cu2+ [periplasm] → Cu2+ [cytosol]. Copper transport in via permease (no H+), no gene assigned.
- ATP [cytosol] + H2O [cytosol] + Fe-enterobactin [periplasm] → ADP [cytosol] + Fe-enterobactin [cytosol] + H+ [cytosol] + Phosphate [cytosol]. Fe-enterobactin transport via ABC system (periplasm) (EC 3.6.3.34), no gene assigned.
- 2 Fe-enterobactin + Reduced FMN → 2 Enterochelin + 2 Fe2+ + FMN + 2 H+ in the cytosol. Fe-enterobactin reduction (Fe(III)-unloading), no gene assigned.
- Fe2+ [cytosol] + H+ [periplasm] → H+ [cytosol] + Fe2+ [periplasm]. Iron (Fe+2) transport out via proton antiport (periplasm), encoded by WP_026879054.1.
- ATP [cytosol] + H2O [cytosol] + Fe2+ [periplasm] → ADP [cytosol] + Fe2+ [cytosol] + H+ [cytosol] + Phosphate [cytosol]. Iron (II) transport via ABC system (periplasm), encoded by WP_034856091.1.
- 4 Fe2+ + 4 H+ + O2 → 4 Fe3+ + 2 H2O in the periplasm. Ferroxidase (EC 1.16.3.1), encoded by WP_034855067.1.
- Enterochelin [periplasm] + H+ [periplasm] → H+ [cytosol] + Enterochelin [extracellular space]. Enterochelin transport (secretion periplasm), encoded by WP_026878970.1.
- Magnesium [periplasm] → Magnesium [cytosol]. Magnesium (+2) transport in via diffusion, encoded by WP_026879189.1.
- ATP [cytosol] + H2O [cytosol] + Magnesium [periplasm] → ADP [cytosol] + H+ [cytosol] + Magnesium [cytosol] + Phosphate [cytosol]. Magnesium (Mg+2) ABC transporter (ubtake, periplasm) (EC 3.6.3.2), encoded by WP_034855616.1.
- Mn2+ [cytosol] + H+ [periplasm] → H+ [cytosol] + Mn2+ [periplasm]. Manganese (Mn+2) transport out via proton antiport (periplasm), encoded by WP_026879054.1.
- ATP [cytosol] + H2O [cytosol] + Molybdate [periplasm] → ADP [cytosol] + H+ [cytosol] + Molybdate [cytosol] + Phosphate [cytosol]. Molybdate transport via ABC system (periplasm) (EC 3.6.3.29), encoded by WP_026878600.1 and WP_026878601.1 and WP_026878602.1.
- Sodium [cytosol] + 2 H+ [periplasm] → 2 H+ [cytosol] + Sodium [periplasm]. Sodium proton antiporter (H:NA is 2) (periplasm), encoded by WP_026878024.1.
- Sodium [cytosol] + H+ [periplasm] → H+ [cytosol] + Sodium [periplasm]. Sodium transport out via proton antiport (cytoplasm to periplasm), encoded by WP_026878176.1 or WP_026879164.1.
- Ammonium [periplasm] ⇌ Ammonium [cytosol]. Ammonia reversible transport (periplasm), spontaneous (no gene).
- Nitrite [cytosol] + Nitrate [periplasm] → Nitrate [cytosol] + Nitrite [periplasm]. Nitrate transport in via nitrite antiport (periplasm), encoded by WP_026878030.1.
- O2 [periplasm] ⇌ O2 [cytosol]. O2 transport via diffusion (periplasm), spontaneous (no gene).
- H+ [periplasm] + Phosphate [periplasm] ⇌ H+ [cytosol] + Phosphate [cytosol]. Phosphate reversible transport via symport (periplasm), encoded by WP_026879258.1.
- ATP [cytosol] + H2O [cytosol] + Phosphate [periplasm] → ADP [cytosol] + H+ [cytosol] + 2 Phosphate [cytosol]. Phosphate transport via ABC system (uptake, periplasm) (EC 3.6.3.27), encoded by WP_026878970.1 and WP_034855747.1 and WP_051396232.1 and WP_084331483.1.
- ATP [cytosol] + H2O [cytosol] + Salmochelin-S4-Fe-III [periplasm] → ADP [cytosol] + H+ [cytosol] + Phosphate [cytosol] + Salmochelin-S4-Fe-III [cytosol]. Salmochelin S4 Fe III transport via ABC system periplasm, no gene assigned.
- Reduced FMN + 2 Salmochelin-S4-Fe-III → 2 Fe2+ + FMN + 2 H+ + 2 Salmochelin-S4 in the cytosol. Salmochelin S4 Fe III reduction Fe III unloading, no gene assigned.
- H+ [periplasm] + Salmochelin-S4 [periplasm] → H+ [cytosol] + Salmochelin-S4 [extracellular space]. Salmochelin S4 transport secretion periplasm, no gene assigned.
- ATP [cytosol] + H2O [cytosol] + Sulfate [periplasm] → ADP [cytosol] + H+ [cytosol] + Phosphate [cytosol] + Sulfate [cytosol]. Sulfate transport via ABC system (periplasm) (EC 3.6.3.25), encoded by WP_026878600.1 and WP_026878601.1 and WP_026878602.1.
- Co2+ [cytosol] + H+ [periplasm] → H+ [cytosol] + Co2+ [periplasm]. Cobalt (Co+2) transport out via proton antiport (periplasm), encoded by WP_026879054.1.
- Co2+ [periplasm] → Co2+ [cytosol]. Cobalt transport in via permease (no H+), encoded by WP_026879189.1.
- H+ [periplasm] + Potassium [periplasm] → H+ [cytosol] + Potassium [cytosol]. Potassium transport in via proton symport (periplasm), encoded by WP_026878638.1 or WP_026879103.1 or (WP_026878638.1 and WP_034855984.1).
- Potassium [cytosol] + H+ [periplasm] → H+ [cytosol] + Potassium [periplasm]. Potassium transport out via proton antiport (periplasm), encoded by WP_026878176.1 or WP_026879164.1.
- Nickel [cytosol] + H+ [periplasm] → H+ [cytosol] + Nickel [periplasm]. Nickle (Ni+2) transport out via proton antiport (periplasm), encoded by WP_026879054.1.
- Nickel [periplasm] → Nickel [cytosol]. Nickel (+2) transport in via permease (no H+), encoded by WP_026879189.1.
- Zinc [cytosol] + H+ [periplasm] → H+ [cytosol] + Zinc [periplasm]. Zinc (Zn+2) transport out via proton antiport (periplasm), encoded by WP_026879054.1.
- ATP [cytosol] + H2O [cytosol] + Zinc [periplasm] → ADP [cytosol] + H+ [cytosol] + Phosphate [cytosol] + Zinc [cytosol]. Zinc (Zn+2) transport via ABC system (periplasm) (EC 3.6.3.5), no gene assigned.

Genes: WP_026878449.1, WP_026878176.1, WP_051396198.1, WP_026879054.1, WP_026879189.1, WP_034855067.1, WP_034856091.1, WP_026878970.1, WP_026878638.1, WP_026879103.1, WP_034855984.1, WP_026879164.1, WP_034855616.1, WP_026878600.1, WP_026878601.1, WP_026878602.1, WP_026878024.1, WP_026878030.1, WP_026879258.1, WP_034855747.1, WP_051396232.1, WP_084331483.1

Subsystem: Inorganic Ion Transport and Metabolism